Pinene, camphor and geraniol degradation - Pseudomonas rhizosphaerae
KEGG pathway prh00907
Organism: Pseudomonas rhizosphaerae (Prokaryotes > Bacteria > other Gammaproteobacteria > Pseudomonas)
The steps and any description are KEGG's general ones. This genome's genes are matched to them by orthology.
Class: Metabolism > Metabolism of terpenoids and polyketides

Reactions:
- 3-Hydroxy-3-(4-methylpent-3-en-1-yl)glutaryl-CoA => 7-Methyl-3-oxo-6-octenoyl-CoA. 3-Hydroxy-3-(4-methylpent-3-en-1-yl)glutaryl-CoA <=> 7-Methyl-3-oxo-6-octenoyl-CoA + Acetate (R08090, EC 4.1.3.4). Catalysed by hydroxymethylglutaryl-CoA lyase: LT40_06955, LT40_07850.
- 7-Methyl-3-oxo-6-octenoyl-CoA => 5-Methylhex-4-enoyl-CoA. 7-Methyl-3-oxo-6-octenoyl-CoA + CoA <=> 5-Methylhex-4-enoyl-CoA + Acetyl-CoA (R08091, EC 2.3.1.16). Catalysed by acetyl-CoA acyltransferase: fadA (LT40_07385).
- (2E)-5-Methylhexa-2,4-dienoyl-CoA => 3-Hydroxy-5-methylhex-4-enoyl-CoA. (2E)-5-Methylhexa-2,4-dienoyl-CoA + H2O <=> 3-Hydroxy-5-methylhex-4-enoyl-CoA (R08093, EC 4.2.1.17). Catalysed by enoyl-CoA hydratase: LT40_07440; 3-hydroxyacyl-CoA dehydrogenase / enoyl-CoA hydratase / 3-hydroxybutyryl-CoA epimerase / enoyl-CoA isomerase: fadB (LT40_07380).
- 3-Hydroxy-5-methylhex-4-enoyl-CoA => 5-Methyl-3-oxo-4-hexenoyl-CoA. 3-Hydroxy-5-methylhex-4-enoyl-CoA + NAD+ <=> 5-Methyl-3-oxo-4-hexenoyl-CoA + NADH + H+ (R08094, EC 1.1.1.35). Catalysed by 3-hydroxyacyl-CoA dehydrogenase / enoyl-CoA hydratase / 3-hydroxybutyryl-CoA epimerase / enoyl-CoA isomerase: fadB.
- 5-Methyl-3-oxo-4-hexenoyl-CoA => 3-Methylcrotonyl-CoA. 5-Methyl-3-oxo-4-hexenoyl-CoA + CoA <=> 3-Methylcrotonyl-CoA + Acetyl-CoA (R08095, EC 2.3.1.16). Catalysed by acetyl-CoA acyltransferase: fadA.
- cis-2-Methyl-5-isopropylhexa-2,5-dienoyl-CoA => 3-Hydroxy-2,6-dimethyl-5-methylene-heptanoyl-CoA. cis-2-Methyl-5-isopropylhexa-2,5-dienoyl-CoA + H2O <=> 3-Hydroxy-2,6-dimethyl-5-methylene-heptanoyl-CoA (R06411, EC 4.2.1.17). Catalysed by enoyl-CoA hydratase: LT40_07440; 3-hydroxyacyl-CoA dehydrogenase / enoyl-CoA hydratase / 3-hydroxybutyryl-CoA epimerase / enoyl-CoA isomerase: fadB.
- trans-2-Methyl-5-isopropylhexa-2,5-dienoyl-CoA => 3-Hydroxy-2,6-dimethyl-5-methylene-heptanoyl-CoA. trans-2-Methyl-5-isopropylhexa-2,5-dienoyl-CoA + H2O <=> 3-Hydroxy-2,6-dimethyl-5-methylene-heptanoyl-CoA (R06412, EC 4.2.1.17). Catalysed by enoyl-CoA hydratase: LT40_07440; 3-hydroxyacyl-CoA dehydrogenase / enoyl-CoA hydratase / 3-hydroxybutyryl-CoA epimerase / enoyl-CoA isomerase: fadB.
